A KEGG organism pathway
Organism: Ectothiorhodospira haloalkaliphila (Prokaryotes > Bacteria > other Gammaproteobacteria > Ectothiorhodospira)
The steps and any description are KEGG's general ones. This genome's genes are matched to them by orthology.
Only part of this genome's gene assignments is listed here.

Reactions
* 1D-myo-Inositol 3-phosphate => myo-Inositol. 1D-myo-Inositol 3-phosphate + H2O <=> myo-Inositol + Orthophosphate (R01187, EC 3.1.3.25). Catalysed by myo-inositol-1(or 4)-monophosphatase: M911_10830.
* Inositol 1-phosphate => myo-Inositol. Inositol 1-phosphate + H2O <=> myo-Inositol + Orthophosphate (R01185, EC 3.1.3.25). Catalysed by myo-inositol-1(or 4)-monophosphatase: M911_10830.
* Glycerone phosphate => D-Glyceraldehyde 3-phosphate. D-Glyceraldehyde 3-phosphate <=> Glycerone phosphate (R01015, EC 5.3.1.1). Catalysed by triosephosphate isomerase (TIM): M911_04510.
* myo-Inositol 4-phosphate => myo-Inositol. myo-Inositol 4-phosphate + H2O <=> myo-Inositol + Orthophosphate (R01186, EC 3.1.3.25). Catalysed by myo-inositol-1(or 4)-monophosphatase: M911_10830.

This pathway is Inositol phosphate metabolism - Ectothiorhodospira haloalkaliphila.
KEGG pathway hhc00562
Class: Metabolism > Carbohydrate metabolism
